Lysine degradation - Noviluteimonas caseinilytica
KEGG pathway lcas00310
Organism: Noviluteimonas caseinilytica (Prokaryotes > Bacteria > other Gammaproteobacteria > Noviluteimonas)
Projected from a reference pathway through KEGG orthologs, so not all of it need apply to this organism.
Class: Metabolism > Amino acid metabolism

Reactions:
5-Oxopentanoate <=> Glutarate. 5-Oxopentanoate + NAD+ + H2O <=> Glutarate + NADH + H+ (R02401, EC 1.2.1.20). Catalysed by succinate-semialdehyde dehydrogenase / glutarate-semialdehyde dehydrogenase: gabD (LYSCAS_21710).
Glutaryl-CoA => Crotonoyl-CoA. Glutaryl-CoA + Electron-transferring flavoprotein <=> Crotonoyl-CoA + Reduced electron-transferring flavoprotein + CO2 (R02488, EC 1.3.8.6). Catalysed by glutaryl-CoA dehydrogenase: gcdH (LYSCAS_24680).
Crotonoyl-CoA => (S)-3-Hydroxybutanoyl-CoA. (S)-3-Hydroxybutanoyl-CoA <=> Crotonoyl-CoA + H2O (R03026, EC 4.2.1.17). Catalysed by 3-hydroxyacyl-CoA dehydrogenase / enoyl-CoA hydratase / 3-hydroxybutyryl-CoA epimerase: fadB_1 (LYSCAS_02240).
(S)-3-Hydroxybutanoyl-CoA <=> Acetoacetyl-CoA. (S)-3-Hydroxybutanoyl-CoA + NAD+ <=> Acetoacetyl-CoA + NADH + H+ (R01975, EC 1.1.1.35). Catalysed by 3-hydroxyacyl-CoA dehydrogenase / enoyl-CoA hydratase / 3-hydroxybutyryl-CoA epimerase: fadB_1.
Acetoacetyl-CoA => Acetyl-CoA. 2 Acetyl-CoA <=> CoA + Acetoacetyl-CoA (R00238, EC 2.3.1.9). Catalysed by acetyl-CoA C-acetyltransferase: atoB (LYSCAS_00790), yfcY (LYSCAS_13090).
L-2-Aminoadipate 6-semialdehyde <=> L-2-Aminoadipate (R13037). Catalysed by L-aminoadipate-semialdehyde dehydrogenase: LYSCAS_23770.
[Dihydrolipoyllysine-residue succinyltransferase] S-glutaryldihydrolipoyllysine => Glutaryl-CoA. Glutaryl-CoA + Enzyme N6-(dihydrolipoyl)lysine <=> CoA + [Dihydrolipoyllysine-residue succinyltransferase] S-glutaryldihydrolipoyllysine (R02571, EC 2.3.1.61). Catalysed by 2-oxoglutarate dehydrogenase E2 component (dihydrolipoamide succinyltransferase): sucB (LYSCAS_30380).
Enzyme N6-(dihydrolipoyl)lysine => Enzyme N6-(lipoyl)lysine. Enzyme N6-(dihydrolipoyl)lysine + NAD+ <=> Enzyme N6-(lipoyl)lysine + NADH + H+ (R07618, EC 1.8.1.4). Catalysed by dihydrolipoyl dehydrogenase: lpdA (LYSCAS_15800), ldp (LYSCAS_30390).
